# Valine, leucine and isoleucine degradation - Aquila chrysaetos chrysaetos (golden eagle)
KEGG pathway achc00280
Organism: Aquila chrysaetos chrysaetos (golden eagle) (Eukaryotes > Animals > Birds > Accipitriformes)
Genes are placed on KEGG's reference pathway by orthology. The organism may not use every step.
Class: Metabolism > Amino acid metabolism

[Propanoyl-CoA metabolism, propanoyl-CoA => succinyl-CoA (module M00741, complete in this genome)]
1) Propanoyl-CoA => (S)-Methylmalonyl-CoA. ATP + Propanoyl-CoA + HCO3- <=> ADP + Orthophosphate + (S)-Methylmalonyl-CoA (R01859, EC 6.4.1.3). Catalysed by propionyl-CoA carboxylase alpha subunit: PCCA (115350775); propionyl-CoA carboxylase beta subunit: PCCB (115346950).
2) (S)-Methylmalonyl-CoA <=> (R)-Methylmalonyl-CoA. (R)-Methylmalonyl-CoA <=> (S)-Methylmalonyl-CoA (R02765, EC 5.1.99.1). Catalysed by methylmalonyl-CoA/ethylmalonyl-CoA epimerase: MCEE (115342003).
3) (R)-Methylmalonyl-CoA <=> Succinyl-CoA (R00833, EC 5.4.99.2). Catalysed by methylmalonyl-CoA mutase: MMUT (115351127).

[Leucine degradation, leucine => acetoacetate + acetyl-CoA (module M00036, partly present)]
1) L-Leucine <=> 4-Methyl-2-oxopentanoate. L-Leucine + 2-Oxoglutarate <=> 4-Methyl-2-oxopentanoate + L-Glutamate (R01090, EC 2.6.1.42). Catalysed by branched-chain amino acid aminotransferase: BCAT1 (115352566).
2) 4-Methyl-2-oxopentanoate + Enzyme N6-(lipoyl)lysine => [Dihydrolipoyllysine-residue (2-methylpropanoyl)transferase] S-(3-methylbutanoyl)dihydrolipoyllysine. 4-Methyl-2-oxopentanoate + Thiamin diphosphate <=> 3-Methyl-1-hydroxybutyl-ThPP + CO2 (R07601, EC 1.2.4.4). Catalysed by 2-oxoisovalerate dehydrogenase E1 component subunit beta: BCKDHB (115334885). Then: 3-Methyl-1-hydroxybutyl-ThPP + Enzyme N6-(lipoyl)lysine <=> [Dihydrolipoyllysine-residue (2-methylpropanoyl)transferase] S-(3-methylbutanoyl)dihydrolipoyllysine + Thiamin diphosphate (R07602, EC 1.2.4.4). Catalysed by 2-oxoisovalerate dehydrogenase E1 component subunit beta: BCKDHB.
3) [Dihydrolipoyllysine-residue (2-methylpropanoyl)transferase] S-(3-methylbutanoyl)dihydrolipoyllysine => 3-Methylbutanoyl-CoA + Enzyme N6-(dihydrolipoyl)lysine. 3-Methylbutanoyl-CoA + Enzyme N6-(dihydrolipoyl)lysine <=> CoA + [Dihydrolipoyllysine-residue (2-methylpropanoyl)transferase] S-(3-methylbutanoyl)dihydrolipoyllysine (R04097, EC 2.3.1.168). Catalysed by 2-oxoisovalerate dehydrogenase E2 component (dihydrolipoyl transacylase): DBT (115348834).
4) Enzyme N6-(dihydrolipoyl)lysine => Enzyme N6-(lipoyl)lysine. Enzyme N6-(dihydrolipoyl)lysine + NAD+ <=> Enzyme N6-(lipoyl)lysine + NADH + H+ (R07618, EC 1.8.1.4). Catalysed by dihydrolipoyl dehydrogenase: DLD (115341100).
5) From the product of step 3: 3-Methylbutanoyl-CoA => 3-Methylcrotonyl-CoA. 3-Methylbutanoyl-CoA + FAD <=> 3-Methylcrotonyl-CoA + FADH2 (R04095, EC 1.3.8.4, 1.3.8.7). Catalysed by acyl-CoA dehydrogenase: 115341277, ACADM (115348699); isovaleryl-CoA dehydrogenase: IVD (115351973).
6) 3-Methylcrotonyl-CoA => 3-Methylglutaconyl-CoA. ATP + 3-Methylcrotonyl-CoA + HCO3- <=> ADP + Orthophosphate + 3-Methylglutaconyl-CoA (R04138, EC 6.4.1.4). Catalysed by 3-methylcrotonyl-CoA carboxylase alpha subunit: MCCC1 (115346790); 3-methylcrotonyl-CoA carboxylase beta subunit: MCCC2 (115337053), 115349145.
7) 3-Methylglutaconyl-CoA <=> (S)-3-Hydroxy-3-methylglutaryl-CoA. (S)-3-Hydroxy-3-methylglutaryl-CoA <=> 3-Methylglutaconyl-CoA + H2O (R02085, EC 4.2.1.18). Catalysed by methylglutaconyl-CoA hydratase: AUH (115336565).
8) (S)-3-Hydroxy-3-methylglutaryl-CoA => Acetoacetate. (S)-3-Hydroxy-3-methylglutaryl-CoA <=> Acetyl-CoA + Acetoacetate (R01360, EC 4.1.3.4). Catalysed by hydroxymethylglutaryl-CoA lyase: HMGCLL1 (115351200), HMGCL (115351509).

[Further reactions]
- 3-Methyl-2-oxobutanoic acid + Thiamin diphosphate => 2-Methyl-1-hydroxypropyl-ThPP. 3-Methyl-2-oxobutanoic acid + Thiamin diphosphate <=> 2-Methyl-1-hydroxypropyl-ThPP + CO2 (R07599, EC 1.2.4.4). Catalysed by 2-oxoisovalerate dehydrogenase E1 component subunit beta: BCKDHB.
- 2-Methyl-1-hydroxypropyl-ThPP + Enzyme N6-(lipoyl)lysine <=> [Dihydrolipoyllysine-residue (2-methylpropanoyl)transferase] S-(2-methylpropanoyl)dihydrolipoyllysine + Thiamin diphosphate (R07600, EC 1.2.4.4). Catalysed by 2-oxoisovalerate dehydrogenase E1 component subunit beta: BCKDHB.
- (S)-3-Methyl-2-oxopentanoic acid + Thiamin diphosphate => 2-Methyl-1-hydroxybutyl-ThPP. (S)-3-Methyl-2-oxopentanoic acid + Thiamin diphosphate <=> 2-Methyl-1-hydroxybutyl-ThPP + CO2 (R07603, EC 1.2.4.4). Catalysed by 2-oxoisovalerate dehydrogenase E1 component subunit beta: BCKDHB.
- Enzyme N6-(lipoyl)lysine + 2-Methyl-1-hydroxybutyl-ThPP => [Dihydrolipoyllysine-residue (2-methylpropanoyl)transferase] S-(2-methylbutanoyl)dihydrolipoyllysine + Thiamin diphosphate. 2-Methyl-1-hydroxybutyl-ThPP + Enzyme N6-(lipoyl)lysine <=> [Dihydrolipoyllysine-residue (2-methylpropanoyl)transferase] S-(2-methylbutanoyl)dihydrolipoyllysine + Thiamin diphosphate (R07604, EC 1.2.4.4). Catalysed by 2-oxoisovalerate dehydrogenase E1 component subunit beta: BCKDHB.
- [Dihydrolipoyllysine-residue (2-methylpropanoyl)transferase] S-(2-methylbutanoyl)dihydrolipoyllysine => (S)-2-Methylbutanoyl-CoA + Enzyme N6-(dihydrolipoyl)lysine. (S)-2-Methylbutanoyl-CoA + Enzyme N6-(dihydrolipoyl)lysine <=> CoA + [Dihydrolipoyllysine-residue (2-methylpropanoyl)transferase] S-(2-methylbutanoyl)dihydrolipoyllysine (R03174, EC 2.3.1.168). Catalysed by 2-oxoisovalerate dehydrogenase E2 component (dihydrolipoyl transacylase): DBT.
- (S)-2-Methylbutanoyl-CoA => 2-Methylbut-2-enoyl-CoA. (S)-2-Methylbutanoyl-CoA + Acceptor <=> 2-Methylbut-2-enoyl-CoA + Reduced acceptor (R03172, EC 1.3.8.1, 1.3.8.5, 1.3.8.7). Catalysed by butyryl-CoA dehydrogenase: ACADS (115346164); acyl-CoA dehydrogenase: 115341277, ACADM; short-chain 2-methylacyl-CoA dehydrogenase: ACADSB (115348115).
- 2-Methylbut-2-enoyl-CoA => (2S,3S)-3-Hydroxy-2-methylbutanoyl-CoA. (2S,3S)-3-Hydroxy-2-methylbutanoyl-CoA <=> 2-Methylbut-2-enoyl-CoA + H2O (R04204, EC 4.2.1.17). Catalysed by enoyl-CoA hydratase: ECHS1 (115348031); enoyl-CoA hydratase / 3-hydroxyacyl-CoA dehydrogenase / 3,2-trans-enoyl-CoA isomerase: EHHADH (115347400); enoyl-CoA hydratase / long-chain 3-hydroxyacyl-CoA dehydrogenase: HADHA (115351165).
- (2S,3S)-3-Hydroxy-2-methylbutanoyl-CoA <=> 2-Methylacetoacetyl-CoA. (2S,3S)-3-Hydroxy-2-methylbutanoyl-CoA + NAD+ <=> 2-Methylacetoacetyl-CoA + NADH + H+ (R04203, EC 1.1.1.178, 1.1.1.35). Catalysed by 3-hydroxyacyl-CoA dehydrogenase: HADH (115340676); enoyl-CoA hydratase / 3-hydroxyacyl-CoA dehydrogenase / 3,2-trans-enoyl-CoA isomerase: EHHADH; 3-hydroxyacyl-CoA dehydrogenase / 3-hydroxy-2-methylbutyryl-CoA dehydrogenase: HSD17B10 (115338221).
- 2-Methylacetoacetyl-CoA => Propanoyl-CoA + Acetyl-CoA. Propanoyl-CoA + Acetyl-CoA <=> CoA + 2-Methylacetoacetyl-CoA (R00927, EC 2.3.1.16). Catalysed by acetyl-CoA acyltransferase 2: ACAA2 (115337441); acetyl-CoA acyltransferase: HADHB (115350832); acetyl-CoA acyltransferase 1: ACAA1 (115338845).
- Acetyl-CoA <=> Acetoacetyl-CoA. 2 Acetyl-CoA <=> CoA + Acetoacetyl-CoA (R00238, EC 2.3.1.16, 2.3.1.9). Catalysed by acetyl-CoA C-acetyltransferase: ACAT2 (115344254), ACAT1 (115353272); acetyl-CoA acyltransferase 2: ACAA2; acetyl-CoA acyltransferase: HADHB; acetyl-CoA acyltransferase 1: ACAA1.
- Acetyl-CoA + Acetoacetyl-CoA => (S)-3-Hydroxy-3-methylglutaryl-CoA. (S)-3-Hydroxy-3-methylglutaryl-CoA + CoA <=> Acetyl-CoA + H2O + Acetoacetyl-CoA (R01978, EC 2.3.3.10). Catalysed by hydroxymethylglutaryl-CoA synthase: HMGCS1 (115337475), HMGCS2 (115349562), 121232760.
- [Dihydrolipoyllysine-residue (2-methylpropanoyl)transferase] S-(2-methylpropanoyl)dihydrolipoyllysine => 2-Methylpropanoyl-CoA + Enzyme N6-(dihydrolipoyl)lysine. 2-Methylpropanoyl-CoA + Enzyme N6-(dihydrolipoyl)lysine <=> CoA + [Dihydrolipoyllysine-residue (2-methylpropanoyl)transferase] S-(2-methylpropanoyl)dihydrolipoyllysine (R02662, EC 2.3.1.168). Catalysed by 2-oxoisovalerate dehydrogenase E2 component (dihydrolipoyl transacylase): DBT.
- 2-Methylpropanoyl-CoA => 2-Methylprop-2-enoyl-CoA. 2-Methylpropanoyl-CoA + Acceptor <=> 2-Methylprop-2-enoyl-CoA + Reduced acceptor (R02661, EC 1.3.8.1, 1.3.8.5, 1.3.8.7, 1.3.99.-). Catalysed by butyryl-CoA dehydrogenase: ACADS; acyl-CoA dehydrogenase: 115341277, ACADM; short-chain 2-methylacyl-CoA dehydrogenase: ACADSB; isobutyryl-CoA dehydrogenase: ACAD8 (115344594).
- 2-Methylprop-2-enoyl-CoA => (S)-3-Hydroxyisobutyryl-CoA. 2-Methylprop-2-enoyl-CoA + H2O <=> (S)-3-Hydroxyisobutyryl-CoA (R04224, EC 4.2.1.17). Catalysed by enoyl-CoA hydratase: ECHS1; enoyl-CoA hydratase / 3-hydroxyacyl-CoA dehydrogenase / 3,2-trans-enoyl-CoA isomerase: EHHADH; enoyl-CoA hydratase / long-chain 3-hydroxyacyl-CoA dehydrogenase: HADHA.
- (S)-3-Hydroxyisobutyryl-CoA => (S)-3-Hydroxyisobutyrate. (S)-3-Hydroxyisobutyryl-CoA + H2O <=> CoA + (S)-3-Hydroxyisobutyrate (R05064, EC 3.1.2.4). Catalysed by 3-hydroxyisobutyryl-CoA hydrolase: HIBCH (115342562).
- (S)-3-Hydroxyisobutyrate <=> (S)-Methylmalonate semialdehyde. (S)-3-Hydroxyisobutyrate + NAD+ <=> (S)-Methylmalonate semialdehyde + NADH + H+ (R05066, EC 1.1.1.31). Catalysed by 3-hydroxyisobutyrate dehydrogenase: HIBADH (115339558).
- (S)-Methylmalonate semialdehyde => Methylmalonate. (S)-Methylmalonate semialdehyde + NAD+ + H2O <=> Methylmalonate + NADH + H+ (R03869, EC 1.2.1.3). Catalysed by aldehyde dehydrogenase (NAD+): ALDH2 (115345447), ALDH3A2 (115347572), 115347573; aldehyde dehydrogenase family 9 member A1: ALDH9A1 (115348812); aldehyde dehydrogenase family 7 member A1: ALDH7A1 (115336625).
- Methylmalonate => (R)-Methylmalonyl-CoA. Methylmalonate + CoA + ATP <=> (R)-Methylmalonyl-CoA + AMP + Diphosphate (R03383, EC 6.2.1.-). Catalysed by malonyl-CoA/methylmalonyl-CoA synthetase: ACSF3 (115345347).
- (S)-Methylmalonate semialdehyde => Methylmalonate. Methylmalonate + Hydrogen peroxide <=> (S)-Methylmalonate semialdehyde + Oxygen + H2O (R03871, EC 1.2.3.1). Catalysed by aldehyde oxidase: AOX1 (115342961).
- 3-Methylcrotonyl-CoA <=> 3-Hydroxyisovaleryl-CoA. 3-Hydroxyisovaleryl-CoA <=> 3-Methylcrotonyl-CoA + H2O (R04137, EC 4.2.1.17). Catalysed by enoyl-CoA hydratase: ECHS1; enoyl-CoA hydratase / 3-hydroxyacyl-CoA dehydrogenase / 3,2-trans-enoyl-CoA isomerase: EHHADH; enoyl-CoA hydratase / long-chain 3-hydroxyacyl-CoA dehydrogenase: HADHA.
- Acetoacetate <=> Acetoacetyl-CoA. Succinyl-CoA + Acetoacetate <=> Succinate + Acetoacetyl-CoA (R00410, EC 2.8.3.5). Catalysed by 3-oxoacid CoA-transferase: OXCT1 (115336773).
- Acetoacetate => Acetoacetyl-CoA. ATP + Acetoacetate + CoA <=> AMP + Diphosphate + Acetoacetyl-CoA (R01357, EC 6.2.1.16). Catalysed by acetoacetyl-CoA synthetase: AACS (115345982).
- L-Valine <=> 3-Methyl-2-oxobutanoic acid. L-Valine + 2-Oxoglutarate <=> 3-Methyl-2-oxobutanoic acid + L-Glutamate (R01214, EC 2.6.1.42). Catalysed by branched-chain amino acid aminotransferase: BCAT1.
- (R)-3-Amino-2-methylpropanoate <=> 2-Methyl-3-oxopropanoate. (R)-3-Amino-2-methylpropanoate + Pyruvate <=> 2-Methyl-3-oxopropanoate + L-Alanine (R02050, EC 2.6.1.40). Catalysed by alanine-glyoxylate transaminase / (R)-3-amino-2-methylpropionate-pyruvate transaminase: AGXT2 (115336940).
- 2-Methyl-3-oxopropanoate => Propanoyl-CoA. 2-Methyl-3-oxopropanoate + CoA + NAD+ <=> Propanoyl-CoA + CO2 + NADH + H+ (R00922, EC 1.2.1.27). Catalysed by malonate-semialdehyde dehydrogenase (acetylating) / methylmalonate-semialdehyde dehydrogenase: ALDH6A1 (115352741).
- L-Isoleucine => (S)-3-Methyl-2-oxopentanoic acid. L-Isoleucine + H2O + Oxygen <=> (S)-3-Methyl-2-oxopentanoic acid + Ammonia + Hydrogen peroxide (R02197, EC 1.4.3.2). Catalysed by L-amino-acid oxidase: IL4I1 (115337903).
- L-Isoleucine <=> (S)-3-Methyl-2-oxopentanoic acid. L-Isoleucine + 2-Oxoglutarate <=> (S)-3-Methyl-2-oxopentanoic acid + L-Glutamate (R02199, EC 2.6.1.42). Catalysed by branched-chain amino acid aminotransferase: BCAT1.
- L-3-Aminoisobutanoate <=> (S)-Methylmalonate semialdehyde. L-3-Aminoisobutanoate + 2-Oxoglutarate <=> (S)-Methylmalonate semialdehyde + L-Glutamate (R04188, EC 2.6.1.22). Catalysed by 4-aminobutyrate aminotransferase / (S)-3-amino-2-methylpropionate transaminase: ABAT (115336005).

[Modules complete in this genome]
- Propanoyl-CoA metabolism, propanoyl-CoA => succinyl-CoA (M00741)
